Threonine biosynthesis in Rhodophyticola CCM32

Genome GCF_004751985.1 (Alphaproteobacteria); 2 of 3 orthologous groups present.

- SrkA, Homoserine kinase (COG2334; EC 2.7.1.39): E2K80_RS18860 (WP_135376392.1, 305 aa)
  L-homoserine + ATP = O-phospho-L-homoserine + ADP + H(+)
- ThrC, Threonine synthase (COG0498; EC 4.2.3.1): E2K80_RS18675 (WP_135376359.1, 462 aa)
  O-phospho-L-homoserine + H2O = L-threonine + phosphate
Not found in this genome: ThrB (COG0083)
